MapMan bin: Protein biosynthesis > ribosome biogenesis > large ribosomal subunit (LSU) > LSU processome > pre-60S ribosomal subunit nuclear assembly > ARPF2-ARRS1 assembly complex > component ARRS1
Species: Hordeum vulgare
Database: MapMan bin assignment (PLAZA 5.0)
Identifier: 17.1.2.2.1.11.2
Parent bin: Protein biosynthesis > ribosome biogenesis > large ribosomal subunit (LSU) > LSU processome > pre-60S ribosomal subunit nuclear assembly > ARPF2-ARRS1 assembly complex

Genes assigned to this bin (2):
- Horvu_MOREX_6H01G097000
- Horvu_MOREX_1H01G081600
